Cysteine biosynthesis in Dysgonomonas HDW5A

Genome GCF_011299555.1 (Bacteroidota); 2 of 8 orthologous groups present.

- CysE, Serine acetyltransferase (COG1045; EC 2.3.1.30): G7050_RS16415 (WP_166117347.1, 272 aa), G7050_RS17820 (WP_221412815.1, 158 aa)
- CysK, Cysteine synthase (COG0031; EC 2.5.1.47): G7050_RS08075 (WP_166113703.1, 315 aa)
Not found in this genome: CysN (COG2895), MET3 (COG2046), CysC (COG0529), CysH (COG0175), CysJ (COG0369), CysI (COG0155)
